Organism: Triticum dicoccoides
Source: MapMan bin assignment (PLAZA 5.0)

Genes assigned to this bin (2):
- TRIDC3AG010520
- TRIDC3BG014280

MapMan bin: RNA processing > pre-mRNA splicing > U2-type-intron-specific major spliceosome > U2 small nuclear ribonucleoprotein particle (snRNP) > pre-mRNA splicing factor (SFPS/DRT111)
Identifier: 16.2.1.2.8
Parent bin: RNA processing > pre-mRNA splicing > U2-type-intron-specific major spliceosome > U2 small nuclear ribonucleoprotein particle (snRNP)
